TRNA-queuosine biosynthesis in Ruegeria pomeroyi DSS-3

Class: tRNA modification. Proteins placed by automatic annotation (unreviewed entries).

Member: epoxyqueuosine reductase (EC 1.17.99.6). Genes: queG (SPO3763, Q5LM00)
  epoxyqueuosine(34) in tRNA + AH2 = queuosine(34) in tRNA + A + H2O [RHEA:32159]
